A KEGG organism pathway
Organism: Iodobacter fluviatilis (Prokaryotes > Bacteria > Betaproteobacteria > Iodobacter)
Derived from the reference map by orthology, which does not show that the pathway is active here.
Only part of this genome's gene assignments is listed here.

Reaction sequence 1 (genes listed for only part of it):
Step 1: Cob(II)yrinate a,c diamide => Adenosyl cobyrinate a,c diamide. 2 ATP + 2 Cob(II)yrinate a,c diamide + [Reduced NADPH---hemoprotein reductase] <=> 2 Triphosphate + 2 Adenosyl cobyrinate a,c diamide + [Oxidized NADPH---hemoprotein reductase] (R12184, EC 2.5.1.17). Catalysed by cob(I)alamin adenosyltransferase: cobO (C1H71_10605).
Step 2: Adenosyl cobyrinate a,c diamide => Adenosyl cobyrinate hexaamide. Reaction R05225.
Step 3: Adenosyl cobyrinate hexaamide => Adenosyl cobinamide. ATP + Adenosyl cobyrinate hexaamide + (R)-1-Aminopropan-2-ol <=> ADP + Orthophosphate + Adenosyl cobinamide (R07302, EC 6.3.1.10). Catalysed by cobalamin biosynthesis protein CobC: C1H71_10610; adenosylcobinamide-phosphate synthase: C1H71_10615.
Step 4: Adenosyl cobinamide => Adenosyl cobinamide phosphate. Adenosyl cobinamide + ATP <=> Adenosyl cobinamide phosphate + ADP (R05221, EC 2.7.1.156). Catalysed by adenosylcobinamide kinase / adenosylcobinamide-phosphate guanylyltransferase: C1H71_10620. Alternatively: Adenosyl cobinamide + GTP <=> Adenosyl cobinamide phosphate + GDP (R06558, EC 2.7.1.156). Catalysed by adenosylcobinamide kinase / adenosylcobinamide-phosphate guanylyltransferase: C1H71_10620.
* Alternative to steps 3-4: Adenosyl cobyrinate hexaamide => Adenosyl cobinamide phosphate. Adenosyl cobyrinate hexaamide + D-1-Aminopropan-2-ol O-phosphate + ATP <=> Adenosyl cobinamide phosphate + ADP + Orthophosphate (R06529, EC 6.3.1.10). Catalysed by cobalamin biosynthesis protein CobC: C1H71_10610; adenosylcobinamide-phosphate synthase: C1H71_10615.
Step 5: Adenosyl cobinamide phosphate => Adenosine-GDP-cobinamide. Adenosyl cobinamide phosphate + GTP <=> Adenosine-GDP-cobinamide + Diphosphate (R05222, EC 2.7.7.62). Catalysed by adenosylcobinamide kinase / adenosylcobinamide-phosphate guanylyltransferase: C1H71_10620.
Step 6: New starting compound: Dimethylbenzimidazole => N1-(5-Phospho-alpha-D-ribosyl)-5,6-dimethylbenzimidazole. Nicotinate D-ribonucleotide + Dimethylbenzimidazole <=> Nicotinate + N1-(5-Phospho-alpha-D-ribosyl)-5,6-dimethylbenzimidazole + H+ (R04148, EC 2.4.2.21). Catalysed by nicotinate-nucleotide--dimethylbenzimidazole phosphoribosyltransferase: cobT (C1H71_08715).
Step 7: N1-(5-Phospho-alpha-D-ribosyl)-5,6-dimethylbenzimidazole => alpha-Ribazole. Reaction R04594.
Step 8: Adenosine-GDP-cobinamide + alpha-Ribazole => Cobamide coenzyme. Cobamide coenzyme + GMP <=> Adenosine-GDP-cobinamide + alpha-Ribazole (R05223, EC 2.7.8.26). Catalysed by adenosylcobinamide-GDP ribazoletransferase: cobS (C1H71_08705).

Reaction sequence 2 (genes listed for only part of it):
Step 1: L-Glutamyl-tRNA(Glu) => (S)-4-Amino-5-oxopentanoate. Reaction R04109.
Step 2: (S)-4-Amino-5-oxopentanoate => 5-Aminolevulinate. 5-Aminolevulinate <=> (S)-4-Amino-5-oxopentanoate (R02272, EC 5.4.3.8). Catalysed by glutamate-1-semialdehyde 2,1-aminomutase: hemL (C1H71_08780).
Step 3: 5-Aminolevulinate => Porphobilinogen. Reaction R00036.
Step 4: Porphobilinogen => Hydroxymethylbilane. Reaction R00084.
Step 5: Hydroxymethylbilane => Uroporphyrinogen III. Hydroxymethylbilane <=> Uroporphyrinogen III + H2O (R03165, EC 4.2.1.75). Catalysed by uroporphyrinogen-III synthase: C1H71_09065.
Step 6: Uroporphyrinogen III => Precorrin 2. 2 S-Adenosyl-L-methionine + Uroporphyrinogen III <=> 2 S-Adenosyl-L-homocysteine + Precorrin 2 (R03194, EC 2.1.1.107). Catalysed by uroporphyrin-III C-methyltransferase / precorrin-2 dehydrogenase / sirohydrochlorin ferrochelatase: cobA (C1H71_14420).
Step 7: Precorrin 2 => Sirohydrochlorin. Precorrin 2 + NAD+ <=> Sirohydrochlorin + NADH + H+ (R03947, EC 1.3.1.76). Catalysed by uroporphyrin-III C-methyltransferase / precorrin-2 dehydrogenase / sirohydrochlorin ferrochelatase: cobA.
Step 8: Sirohydrochlorin => Siroheme. Siroheme + 2 H+ <=> Fe2+ + Sirohydrochlorin (R02864, EC 4.99.1.4). Catalysed by uroporphyrin-III C-methyltransferase / precorrin-2 dehydrogenase / sirohydrochlorin ferrochelatase: cobA.

Further reactions:
* Coproporphyrinogen III => Protoporphyrinogen IX. Coproporphyrinogen III + 2 S-Adenosyl-L-methionine <=> Protoporphyrinogen IX + 2 CO2 + 2 L-Methionine + 2 5'-Deoxyadenosine (R06895, EC 1.3.98.3). Catalysed by oxygen-independent coproporphyrinogen III oxidase: hemN (C1H71_17585).
* Cob(I)yrinate a,c diamide => Adenosyl cobyrinate a,c diamide. Cob(I)yrinate a,c diamide + ATP <=> Adenosyl cobyrinate a,c diamide + Triphosphate (R05220, EC 2.5.1.17). Catalysed by cob(I)alamin adenosyltransferase: cobO.
* Fe2+ => Fe3+. Oxygen + 4 Fe2+ + 4 H+ <=> 4 Fe3+ + 2 H2O (R00078, EC 1.16.3.1). Catalysed by bacterioferritin: bfr (C1H71_01015), bfr (C1H71_01020).
* Cob(I)alamin => Cobamide coenzyme. ATP + Cob(I)alamin <=> Triphosphate + Cobamide coenzyme (R01492, EC 2.5.1.17). Catalysed by cob(I)alamin adenosyltransferase: cobO.
* Cobinamide => Adenosyl cobinamide. ATP + Cobinamide <=> Triphosphate + Adenosyl cobinamide (R07268, EC 2.5.1.17). Catalysed by cob(I)alamin adenosyltransferase: cobO.

This pathway is Porphyrin metabolism - Iodobacter fluviatilis.
KEGG pathway ifl00860
Class: Metabolism > Metabolism of cofactors and vitamins

Porphyrins are a group of chemical compounds with the backbone ring structure consisting of four linked pyrrole units. Metal complexes of porphyrins, as well as those of corrinoids with the one-carbon shorter ring structure, play important biological roles. They include iron-containing heme, magnesium-containing chlorophyll, nickel-containing coenzyme F430 and cobalt-containing cobamide (such as vitamin B12 coenzyme) as shown in this map.

Modules complete in this genome:
* Heme biosynthesis, plants and bacteria, glutamate => heme (M00121)
